pyridoxal 5'-phosphate salvage pathway

Organism: Listeria monocytogenes 10403S
Source: 10403s_RastCyc 1.0.2.1
This pathway was predicted computationally in this organism.

Steps:
1. ATP + pyridoxamine => H+ + ADP + pyridoxamine 5'-phosphate (EC 2.7.1.35; PYRAMKIN-RXN)
   enzyme: FIG172611: Novel pyridoxal kinase, thiD family (EC 2.7.1.35), encoded by LMRG_00349
2. oxygen + H2O + pyridoxamine 5'-phosphate => H+ + ammonia + hydrogen peroxide + pyridoxal 5'-phosphate (EC 1.4.3.5; PMPOXI-RXN)
   enzyme: Pyridoxal 5'-phosphate synthase, encoded by LMRG_01948; evidence: computational
3. ATP + pyridoxine => H+ + ADP + pyridoxine-5'-phosphate (EC 2.7.1; PNKIN-RXN)
   no enzyme is linked to this step in the database
4. oxygen + pyridoxine-5'-phosphate => hydrogen peroxide + pyridoxal 5'-phosphate (EC 1.4.3.5; PNPOXI-RXN)
   enzyme: Pyridoxal 5'-phosphate synthase, encoded by LMRG_01948; evidence: computational
5. ATP + pyridoxal => H+ + ADP + pyridoxal 5'-phosphate (EC 2.7.1.35; PYRIDOXKIN-RXN)
   enzyme: FIG172611: Novel pyridoxal kinase, thiD family (EC 2.7.1.35), encoded by LMRG_00349

Genes (2): LMRG_00349, LMRG_01948

Identifier: PLPSAL-PWY
Synonyms: vitamin B6 salvage
Pathway class: Vitamin B6 Biosynthesis
Part of: superpathway of pyridoxal 5'-phosphate biosynthesis and salvage
Evidence: computational
